Organism: Medicago truncatula
Source: MapMan bin assignment (PLAZA 5.0)

Genes assigned to this bin (2):
- Medtr3g072850
- Medtr7g116920

MapMan bin: RNA processing > RNA surveillance > exosome complex > EXO9 core complex > component RRP41
Identifier: 16.4.1.1.2
Parent bin: RNA processing > RNA surveillance > exosome complex > EXO9 core complex
